Organism: Malus domestica
Source: MapMan bin assignment (PLAZA 5.0)

NADH:cytochrome-b5 reductase (2):
MD12G1013300, MD14G1010800

Shuttle hemoprotein (10):
MD01G1226000, MD07G1155300, MD13G1059800, MD00G1035900, MD16G1059300, MD00G1019100, MD04G1006200, MD07G1296500, MD10G1164300, MD05G1175200

MapMan bin: Cell wall organisation > cutin and suberin > cuticular lipid formation > alkane-forming pathway > CER1-CER3 alkane-forming complex > electron supply module
Identifier: 21.9.1.7.1.3
Parent bin: Cell wall organisation > cutin and suberin > cuticular lipid formation > alkane-forming pathway > CER1-CER3 alkane-forming complex
Child terms with annotated genes: Cell wall organisation > cutin and suberin > cuticular lipid formation > alkane-forming pathway > CER1-CER3 alkane-forming complex > electron supply module > NADH:cytochrome-b5 reductase (CBR) (2); Cell wall organisation > cutin and suberin > cuticular lipid formation > alkane-forming pathway > CER1-CER3 alkane-forming complex > electron supply module > electron shuttle hemoprotein (Cyt-b5) (10)
